Protoporphyrin-IX biosynthesis in Maribacter ulvicola

Class: Porphyrin-containing compound metabolism. Proteins placed by automatic annotation (unreviewed entries).

Sub-pathway: 5-aminolevulinate from L-glutamyl-tRNA(Glu)
Step 1 of 2: glutamyl-tRNA reductase (EC 1.2.1.70). Genes: hemA (SAMN05421797_101599, A0A1N6PU69)
  (S)-4-amino-5-oxopentanoate + tRNA(Glu) + NADP(+) = L-glutamyl-tRNA(Glu) + NADPH + H(+) [RHEA:12344]
Step 2 of 2: glutamate-1-semialdehyde 2,1-aminomutase (EC 5.4.3.8). Genes: hemL (SAMN05421797_104231, A0A1N6WV60)
  (S)-4-amino-5-oxopentanoate = 5-aminolevulinate [RHEA:14265]

Sub-pathway: coproporphyrinogen-III from 5-aminolevulinate
Step 1 of 4: porphobilinogen synthase (EC 4.2.1.24). Genes: SAMN05421797_101590 (A0A1N6PTP3)
  2 5-aminolevulinate = porphobilinogen + 2 H2O + H(+) [RHEA:24064]
Step 4 of 4: uroporphyrinogen decarboxylase (EC 4.1.1.37). Genes: hemE (SAMN05421797_101597, A0A1N6PUE7)
  uroporphyrinogen III + 4 H(+) = coproporphyrinogen III + 4 CO2 [RHEA:19865]

Sub-pathway: protoporphyrinogen-IX from coproporphyrinogen-III (AdoMet route)
Step 1 of 1: coproporphyrinogen dehydrogenase (EC 1.3.98.3). Genes: SAMN05421797_10881 (A0A1N6Z8M0)
  coproporphyrinogen III + 2 S-adenosyl-L-methionine = protoporphyrinogen IX + 2 5'-deoxyadenosine + 2 L-methionine + 2 CO2 [RHEA:15425]

Sub-pathway: protoporphyrin-IX from protoporphyrinogen-IX
Step 1 of 1. Genes: SAMN05421797_101609 (A0A1N6PVD0)
  protoporphyrinogen IX + 3 A = protoporphyrin IX + 3 AH2 [RHEA:62000]
